A KEGG organism pathway
Organism: Reinekea forsetii (Prokaryotes > Bacteria > other Gammaproteobacteria > Reinekea)
Projected from a reference pathway through KEGG orthologs, so not all of it need apply to this organism.

[Reactions]
* Acetyl-CoA <=> Acetyl phosphate. Acetyl-CoA + Orthophosphate <=> CoA + Acetyl phosphate (R00230, EC 2.3.1.8). Catalysed by phosphate acetyltransferase: REIFOR_01379.
* L-Glutamate => 2-Oxoglutarate. L-Glutamate + NAD+ + H2O <=> 2-Oxoglutarate + Ammonia + NADH + H+ (R00243, EC 1.4.1.2). Catalysed by glutamate dehydrogenase: REIFOR_01684.
* L-Alanine <=> Pyruvate. L-Alanine + NAD+ + H2O <=> Pyruvate + Ammonia + NADH + H+ (R00396, EC 1.4.1.1). Catalysed by alanine dehydrogenase: REIFOR_02110.

The pathway described above: Taurine and hypotaurine metabolism - Reinekea forsetii
KEGG pathway rfo00430
Class: Metabolism > Metabolism of other amino acids
